Organism: Ureibacillus chungkukjangi. Proteins placed by automatic annotation (unreviewed entries).

Sub-pathway: CoA from (R)-pantothenate
Step 1 of 5: pantothenate kinase (EC 2.7.1.33). Genes: coaX (BJ095_12246, A0A318TIZ3)
  (R)-pantothenate + ATP = (R)-4'-phosphopantothenate + ADP + H(+) [RHEA:16373]
Step 4 of 5: pantetheine-phosphate adenylyltransferase (EC 2.7.7.3). Genes: coaD (BJ095_10613, A0A318U503)
  (R)-4'-phosphopantetheine + ATP + H(+) = 3'-dephospho-CoA + diphosphate [RHEA:19801]
Step 5 of 5: dephospho-CoA kinase (EC 2.7.1.24). Genes: coaE (BJ095_101236, A0A318TYP3)
  3'-dephospho-CoA + ATP = ADP + CoA + H(+) [RHEA:18245]

Pathway: coenzyme A biosynthesis (cofactor biosynthesis) in Ureibacillus chungkukjangi.
